KDO(2)-lipid A biosynthesis in marine gamma proteobacterium HTCC2143

Class: Glycolipid biosynthesis. Proteins placed by automatic annotation (unreviewed entries).

Sub-pathway: KDO(2)-lipid A from CMP-3-deoxy-D-manno-octulosonate and lipid IV(A)
Step 3 of 4: Kdo2-lipid IVA acyltransferase (EC 2.3.1.241). Genes: lpxL (GP2143_15966, A0Y9G3)
  an alpha-Kdo-(2->4)-alpha-Kdo-(2->6)-lipid IVA + a fatty acyl-[ACP] = an alpha-Kdo-(2->4)-alpha-Kdo-(2->6)-(acyl)-lipid IVA + holo-[ACP] [RHEA:69396]

Not placed at a step:
Other members. Genes: acpP (GP2143_06499, A0YGQ3)
